Organism: Hordeum vulgare

Inferred computationally, by protein orthology, from the curated rice pathway; names of forms and residue numbers follow that pathway's proteins.

Steps:

Step 1: Phenylalanine ammonia-lyase
Reaction: L-Phe => NH3 + trans-cinnamate
Location: cytosol
Enzyme or catalyst: phenylalanine ammonia-lyase, phenylalanine ammonia-lyase activity (EC 4.3.1.24)
Where:
  L-Phe = L-phenylalanine zwitterion
  trans-cinnamate = trans-cinnamic acid
  phenylalanine ammonia-lyase = any of Homologues of phenylalanine ammonia-lyase (LOC_OS04G43800.1), Homologues of phenylalanine ammonia-lyase (LOC_OS02G41630.1)
  Homologues of phenylalanine ammonia-lyase (LOC_OS04G43800.1) = any of LOC123427252, LOC123425614, LOC123427251, HORVU.MOREX.r3.2HG0137310, LOC123425618, LOC123425773, LOC123427253, HORVU.MOREX.r3.2HG0137360, LOC123425729
  Homologues of phenylalanine ammonia-lyase (LOC_OS02G41630.1) = any of LOC123401735, LOC123439223
Follows, from another pathway: aromatic amino acid transferase

Participating genes (11): HORVU.MOREX.r3.2HG0137310, HORVU.MOREX.r3.2HG0137360, LOC123401735, LOC123425614, LOC123425618, LOC123425729, LOC123425773, LOC123427251, LOC123427252, LOC123427253, LOC123439223

These steps make up the pathway: Phenylpropanoid biosynthesis, initial reactions
Plant Reactome R-HVU-1119582; GO: coumarin biosynthetic process (GO:0009805)

Parent pathway: Secondary metabolism